MapMan bin: External stimuli response > light
Species: Aquilegia oxysepala
Database: MapMan bin assignment (PLAZA 5.0)
Identifier: 26.1
Parent bin: External stimuli response
Child terms with annotated genes: External stimuli response > light > red/far red light (20); External stimuli response > light > UV-A/blue light (28); External stimuli response > light > UV-B light (4)

External stimuli response > light > red/far red light (20):
Aqoxy7G03123, Aqoxy1G02898, Aqoxy1G00900, Aqoxy1G01855, Aqoxy1G01694, Aqoxy4G00145, Aqoxy5G04129, Aqoxy1G03796, Aqoxy5G03132, Aqoxy5G02872, Aqoxy1G01690, Aqoxy6G00418, Aqoxy1G00730, Aqoxy1G01549, Aqoxy2G02954, Aqoxy1G01620, Aqoxy2G02438, Aqoxy1G04247, Aqoxy2G03834, Aqoxy7G00157

External stimuli response > light > UV-A/blue light (28):
Aqoxy1G03907, Aqoxy2G00670, Aqoxy2G01922, Aqoxy2G03597, Aqoxy2G03989, Aqoxy3G00268, Aqoxy3G00573, Aqoxy3G00669, Aqoxy3G00779, Aqoxy3G01832, Aqoxy3G03191, Aqoxy3G03363, Aqoxy3G03778, Aqoxy3G04243, Aqoxy4G02781, Aqoxy4G03299, Aqoxy5G00243, Aqoxy5G00936, Aqoxy5G01601, Aqoxy5G01902, Aqoxy5G03185, Aqoxy6G00415, Aqoxy6G00777, Aqoxy6G01132, Aqoxy6G02441,
Aqoxy6G03060, Aqoxy7G02771, Aqoxy7G02960

External stimuli response > light > UV-B light (4):
Aqoxy6G00326, Aqoxy7G02115, Aqoxy7G00379, Aqoxy2G02426
